RNA polymerase in Granulibacter bethesdensis CGDNIH1

Genome GCF_000014285.2 (Alphaproteobacteria); 7 of 16 orthologous groups present.

- RpoA, DNA-directed RNA polymerase, alpha subunit/40 kD subunit (COG0202): GBCGDNIH1_RS15310 (WP_011631285.1, 339 aa)
- RpoB, DNA-directed RNA polymerase, beta subunit/140 kD subunit (COG0085): GBCGDNIH1_RS15160 (WP_011631256.1, 1391 aa)
- RpoC, DNA-directed RNA polymerase, beta' subunit/160 kD subunit (COG0086): GBCGDNIH1_RS15165 (WP_011631257.1, 1387 aa)
- RpoD, DNA-directed RNA polymerase, sigma subunit (sigma70/sigma32) (COG0568): GBCGDNIH1_RS16710 (WP_025319214.1, 305 aa), GBCGDNIH1_RS23920 (WP_011632984.1, 654 aa)
- RpoE, DNA-directed RNA polymerase specialized sigma subunit, sigma24 family (COG1595): GBCGDNIH1_RS16245 (WP_232449678.1, 192 aa), GBCGDNIH1_RS16250 (WP_025319265.1, 192 aa)
- RpoN, DNA-directed RNA polymerase specialized sigma subunit, sigma54 homolog (COG1508): GBCGDNIH1_RS15910 (WP_043452723.1, 525 aa)
- RpoZ, DNA-directed RNA polymerase, subunit K/omega (COG1758): GBCGDNIH1_RS17430 (WP_025286478.1, 131 aa)
Not found in this genome: RpoE (COG3343), RpoEps (COG5503), RpoF (COG1460), FliA (COG1191), RPB5 (COG2012), RPB7 (COG1095), RPB9 (COG1594), RPB11 (COG1761), RPC10 (COG1996)
